# Coenzyme metabolism > iron-sulfur cluster assembly machineries > mitochondrial ISC system > assembly phase > ISU1/2/3 scaffold component

Organism: Arabidopsis thaliana
Source: MapMan bin assignment (Mercator4 X4, Ensembl Plants 39)

Genes assigned to this bin (3):
- ISU1 (SufE/NifU family protein)
- ISU2 (ISCU-like 2)
- ISU3 (ISCU-like 3)

Identifier: 7.11.2.1.2
Parent bin: Coenzyme metabolism > iron-sulfur cluster assembly machineries > mitochondrial ISC system > assembly phase
